One carbon pool by folate - Thalassospira xiamenensis
KEGG pathway txi00670
Organism: Thalassospira xiamenensis (Prokaryotes > Bacteria > Alphaproteobacteria > Thalassospira)
The steps and any description are KEGG's general ones. This genome's genes are matched to them by orthology.
Class: Metabolism > Metabolism of cofactors and vitamins

[C1-unit interconversion, prokaryotes (module M00140, partly present)]
Step 1: Tetrahydrofolate <=> 5,10-Methylenetetrahydrofolate. 5,10-Methylenetetrahydrofolate + Glycine + H2O <=> Tetrahydrofolate + L-Serine (R00945, EC 2.1.2.1). Catalysed by glycine hydroxymethyltransferase: TH3_10020.
Step 2: 5,10-Methylenetetrahydrofolate <=> 5,10-Methenyltetrahydrofolate. 5,10-Methylenetetrahydrofolate + NADP+ <=> 5,10-Methenyltetrahydrofolate + NADPH (R01220, EC 1.5.1.5). Catalysed by methylenetetrahydrofolate dehydrogenase (NADP+) / methenyltetrahydrofolate cyclohydrolase: TH3_01555.
Step 3: 5,10-Methenyltetrahydrofolate <=> 10-Formyltetrahydrofolate. 5,10-Methenyltetrahydrofolate + H2O <=> 10-Formyltetrahydrofolate + H+ (R01655, EC 3.5.4.9). Catalysed by methylenetetrahydrofolate dehydrogenase (NADP+) / methenyltetrahydrofolate cyclohydrolase: TH3_01555.
Step 4: 10-Formyltetrahydrofolate <=> Tetrahydrofolate. Reaction R00943. No gene is listed for this step.

[Further reactions]
* 5-Methyltetrahydrofolate <=> Tetrahydrofolate. 5-Methyltetrahydrofolate + L-Homocysteine <=> Tetrahydrofolate + L-Methionine (R00946, EC 2.1.1.13). Catalysed by 5-methyltetrahydrofolate--homocysteine methyltransferase: TH3_16035, TH3_16040.
* Tetrahydrofolate <=> 5,10-Methylenetetrahydrofolate. [Protein]-S8-aminomethyldihydrolipoyllysine + Tetrahydrofolate <=> Dihydrolipoylprotein + 5,10-Methylenetetrahydrofolate + Ammonia (R04125, EC 2.1.2.10). Catalysed by glycine cleavage system T protein (aminomethyltransferase): TH3_17555.
* 5,10-Methylenetetrahydrofolate <=> Dihydrofolate. dUMP + 5,10-Methylenetetrahydrofolate <=> Dihydrofolate + dTMP (R02101, EC 2.1.1.45). Catalysed by thymidylate synthase: TH3_05285.
* Dihydrofolate <=> Tetrahydrofolate. Tetrahydrofolate + NAD+ <=> Dihydrofolate + NADH + H+ (R00936, EC 1.5.1.3). Catalysed by dihydrofolate reductase: TH3_05280.
* Dihydrofolate <=> Tetrahydrofolate. Tetrahydrofolate + NADP+ <=> Dihydrofolate + NADPH + H+ (R00939, EC 1.5.1.3). Catalysed by dihydrofolate reductase: TH3_05280.
* 5,10-Methylenetetrahydrofolate => 5-Methyltetrahydrofolate. 5-Methyltetrahydrofolate + NAD+ <=> 5,10-Methylenetetrahydrofolate + NADH + H+ (R07168, EC 1.5.1.54). Catalysed by methylenetetrahydrofolate reductase (NADH): TH3_16045.
* 5,10-Methenyltetrahydrofolate => Folinic acid. Folinic acid <=> 5,10-Methenyltetrahydrofolate + H2O (R02300, EC 2.1.2.10). Catalysed by glycine cleavage system T protein (aminomethyltransferase): TH3_17555.
* Folinic acid => 5,10-Methenyltetrahydrofolate. ATP + Folinic acid + H+ <=> ADP + Orthophosphate + 5,10-Methenyltetrahydrofolate (R02301, EC 6.3.3.2). Catalysed by 5-formyltetrahydrofolate cyclo-ligase: TH3_05470.
* 5,10-Methenyltetrahydrofolate => Tetrahydrofolate. 5'-Phosphoribosylglycinamide + 5,10-Methenyltetrahydrofolate + H2O <=> 5'-Phosphoribosyl-N-formylglycinamide + Tetrahydrofolate (R04326, EC 2.1.2.2). Catalysed by phosphoribosylglycinamide formyltransferase 1: TH3_06460.
* 10-Formyltetrahydrofolate => Tetrahydrofolate. 10-Formyltetrahydrofolate + H2O <=> Formate + Tetrahydrofolate (R00944, EC 3.5.1.10). Catalysed by formyltetrahydrofolate deformylase: TH3_12985, TH3_00665.
* 10-Formyltetrahydrofolate => Tetrahydrofolate. L-Methionyl-tRNA + 10-Formyltetrahydrofolate <=> Tetrahydrofolate + N-Formylmethionyl-tRNA (R03940, EC 2.1.2.9). Catalysed by methionyl-tRNA formyltransferase: TH3_00275.
* 10-Formyltetrahydrofolate <=> Tetrahydrofolate. 10-Formyltetrahydrofolate + 5'-Phosphoribosylglycinamide <=> Tetrahydrofolate + 5'-Phosphoribosyl-N-formylglycinamide (R04325, EC 2.1.2.2). Catalysed by phosphoribosylglycinamide formyltransferase 1: TH3_06460.
* 10-Formyltetrahydrofolate <=> Tetrahydrofolate. 10-Formyltetrahydrofolate + 1-(5'-Phosphoribosyl)-5-amino-4-imidazolecarboxamide <=> Tetrahydrofolate + 1-(5'-Phosphoribosyl)-5-formamido-4-imidazolecarboxamide (R04560, EC 2.1.2.3). Catalysed by phosphoribosylaminoimidazolecarboxamide formyltransferase / IMP cyclohydrolase: purH (TH3_19160).
* Folate => Tetrahydrofolate. Tetrahydrofolate + 2 NAD+ <=> Folate + 2 NADH + 2 H+ (R00937, EC 1.5.1.3). Catalysed by dihydrofolate reductase: TH3_05280.
* Folate => Tetrahydrofolate. Tetrahydrofolate + 2 NADP+ <=> Folate + 2 NADPH + 2 H+ (R00940, EC 1.5.1.3). Catalysed by dihydrofolate reductase: TH3_05280.
* Folate <=> Dihydrofolate. Dihydrofolate + NAD+ <=> Folate + NADH + H+ (R02235, EC 1.5.1.3). Catalysed by dihydrofolate reductase: TH3_05280.
* Folate <=> Dihydrofolate. Dihydrofolate + NADP+ <=> Folate + NADPH + H+ (R02236, EC 1.5.1.3). Catalysed by dihydrofolate reductase: TH3_05280.

[Modules complete in this genome]
* Tetrahydrofolate biosynthesis, GTP => THF (M00126)
* Betaine biosynthesis, choline => betaine (M00555)
* Glycine cleavage system (M00621)
